Organism: Tripterygium wilfordii
Source: MapMan bin assignment (PLAZA 5.0)

Genes assigned to this bin (9):
TWI09G0049 TWI09G0516 TWI53G0719 TWI53G0865 TWI53G2071 TWI59G0440 TWI59G0512 TWI74G0029 TWI79G1163

MapMan bin: Protein modification > phosphorylation > TKL protein kinase superfamily > LRR-VIII protein kinase families > protein kinase (LRR-VIII-1)
Identifier: 18.4.1.8.1
Parent bin: Protein modification > phosphorylation > TKL protein kinase superfamily > LRR-VIII protein kinase families
